Sphingolipid metabolism in Rasamsonia emersonii CBS 393.64

Class: Lipid metabolism. Proteins placed by automatic annotation (unreviewed entries).

Other members. Genes: T310_4162 (A0A0F4YVE6), T310_0470 (A0A0F4Z5Y8)
